One subsystem of EMBL GEMs Mastigocladus laminosus UU774, a genome-scale metabolic model of Mastigocladus laminosus UU774: 3 reactions and 2 genes.
The model file names no subsystems; reactions are grouped by the subsystem or pathway that their identifiers have in BiGG, VMH, KEGG or MetaCyc, so a group may be only a fragment of its pathway.

- ATP + CoA + Hexadecanoate (n-C16:0) => AMP + Palmitoyl-CoA (n-C16:0CoA) + Diphosphate in the cytosol. Fatty acid  CoA ligase  hexadecanoate (EC 6.2.1.3), encoded by WP_044450766.1 or WP_072046747.1.
- ATP + CoA + Hexadecenoate (n-C16:1) => AMP + Hexadecenoyl-CoA (n-C16:1CoA) + Diphosphate in the cytosol. Fatty acid  CoA ligase  hexadecenoate, encoded by WP_044450766.1.
- ATP + CoA + Octadecenoate (n-C18:1) => AMP + Octadecenoyl-CoA (n-C18:1CoA) + Diphosphate in the cytosol. Fatty acid  CoA ligase  octadecenoate, encoded by WP_044450766.1.

Genes: WP_044450766.1, WP_072046747.1

Subsystem: Fatty acid activation